Organism: Aquilegia coerulea
Source: AcoeruleaCyc enzyme list, placed on PMN pathways by enzyme name (computationally predicted pathway/genome database)

Steps:
1. pyridoxine 5'-phosphate + H2O => pyridoxine + phosphate (EC 3.1.3.74; location: periplasm (sensu Gram-negative Bacteria))
   no enzyme is linked to this step in the database
   follows step 2
2. ATP + pyridoxine => H+ + ADP + pyridoxine 5'-phosphate (EC 2.7.1.35)
   no enzyme is linked to this step in the database
   follows step 3, 4
3. dioxygen + pyridoxine 5'-phosphate => hydrogen peroxide + pyridoxal 5'-phosphate (EC 1.4.3.5)
   enzyme: pyridoxine 5'-phosphate oxidase, encoded by Aqcoe6G157300, Aqcoe5G465100
   follows step 4, 5
4. H+ + NADPH + pyridoxal <=> NADP+ + pyridoxine (EC 1.1.1.65)
   enzyme: pyridoxine 4-dehydrogenase, encoded by Aqcoe4G004700, Aqcoe3G274700
   follows step 5
5. pyridoxal + ATP => pyridoxal 5'-phosphate + H+ + ADP (EC 2.7.1.35)
   enzyme: pyridoxal kinase, encoded by Aqcoe3G017700
   follows step 9, 3
6. pyridoxamine 5'-phosphate + H2O => pyridoxamine + phosphate (EC 3.1.3.74)
   no enzyme is linked to this step in the database
   follows step 8, 7
7. ATP + pyridoxamine => H+ + ADP + pyridoxamine 5'-phosphate (EC 2.7.1.35)
   no enzyme is linked to this step in the database
   follows step 8
8. dioxygen + H2O + pyridoxamine 5'-phosphate => ammonium + hydrogen peroxide + pyridoxal 5'-phosphate (EC 1.4.3.5)
   enzyme: pyridoxamine 5'-phosphate oxidase, encoded by Aqcoe6G157300, Aqcoe5G465100
   follows step 6
9. pyridoxal 5'-phosphate + H2O => pyridoxal + phosphate (EC 3.1.3.74; location: periplasm (sensu Gram-negative Bacteria), cytosol)
   enzyme: pyridoxal phosphatase, encoded by Aqcoe2G238600, Aqcoe2G223000, Aqcoe5G056900, Aqcoe2G436800, Aqcoe3G129100, Aqcoe1G108100
   follows step 5, 3

Genes (11): Aqcoe6G157300, Aqcoe5G465100, Aqcoe4G004700, Aqcoe3G274700, Aqcoe3G017700, Aqcoe2G238600, Aqcoe2G223000, Aqcoe5G056900, Aqcoe2G436800, Aqcoe3G129100, Aqcoe1G108100

Pathway name: pyridoxal 5'-phosphate salvage II (plants)

Identifier: PWY-7204
Synonyms: vitamin B6 salvage (plants)
Pathway class: Vitamin B6 Biosynthesis
Evidence in the reference record: computational

Summary (from the reference record of this pathway):
Vitamin B6 is a group term for pyridoxal (PL), pyridoxine (PN), pyridoxamine (PM) and their 5'-phosphorylated derivatives pyridoxal 5'-phosphate (PLP), pyridoxine 5'-phosphate (PNP) and pyridoxamine 5'-phosphate (PMP) which are also referred to as vitamers. Plants, fungi and bacteria possess the biosynthetic capability to produce vitamin B6 via a de novo PLP biosynthesis [PMID 17822383] however auxotrophic organisms such as mammalians require the external uptake of the non-phosphorylated vitamers which are then being converted to PLP in the intracellular vitamin B6 salvage pathway [PMID 15483325]. Pyridoxal 5'-phosphate is considered the active form of vitamin B6 and is involved as essential cofactor in amino acid biosynthetic pathways [PMID 7840669] [PMID 11402193] [PMID 11344332] and a diversity of other enzymatic reactions [PMID 17512961] [PMID 19145213]. In plants, PLP is known as cofactor of various key enzymes which play a role in ethylene biosynthesis [PMID 10557240], chlorophyll and tetrapyrrole synthesis [PMID 12767809], de novo sphingolipid biosynthesis [PMID 11171191] and carbohydrate metabolism [PMID 6778873]. Moreover, vitamers have been shown to have antioxidant properties impeding the formation of reactive oxygen species (ROS) and are considered to be involved in stress response pathways [PMID 10687384] [PMID 17227548] [PMID 19903353] [PMID 19145213]. The vitamin B6 salvage pathway for plants is very similar to the bacterial variant (see pyridoxal 5'-phosphate salvage I). Three enzymes from plants catalyzing main reactions in the salvage pathway have been characterized so far. The non-phophorylated vitamers PL, PN, and PM are phosphorylated to PLP, PNP, and PMP through pyridoxal kinase(s). So far the phosphorylation of pyridoxal to pyridoxal 5'-phosphate has been demonstrated in wheat and Arabidopsis. Although not tested as substrates in these experiments it is expected that the pyridoxal kinase works likewise with pyridoxine and pyridoxamine [PMID 12244454] [PMID 15499907]. The reverse reactions catalyzed by phosphatases have been suggested based on homologues of microbial and animal genes that exist in plant genomes but no enzymes have been reported yet. The formed phosphorylated vitamers, i.e. pyridoxine 5'-phosphate and pyridoxamine 5'-phosphate are converted to pyridoxal 5'-phosphate by the catalytic action of pyridoxine/pyrimidine 5'-phosphate oxidases [PMID 17224143] [PMID 7138019]. In addition, a pyridoxal reductase from Arabidopsis has been purified that catalyzes the NADPH-dependent reduction of pyridoxal to pyridoxine [PMID 21533842]. Hence, it appears that plants, with the vitamin B6 salvage pathway, maintain pools of the various vitamers and possess the ability to generate and recycle non-phosphorylated and phosphorylated forms which upon demand generate the active vitamin B6 pyridoxal 5'-phosphate.
